MapMan bin: Cell cycle organisation > mitosis and meiosis > chromatin condensation > condensin I complex
Species: Coffea canephora
Database: MapMan bin assignment (PLAZA 5.0)
Identifier: 13.3.1.2
Parent bin: Cell cycle organisation > mitosis and meiosis > chromatin condensation
Child terms with annotated genes: Cell cycle organisation > mitosis and meiosis > chromatin condensation > condensin I complex > component CAP-D2A (1); Cell cycle organisation > mitosis and meiosis > chromatin condensation > condensin I complex > component CAP-G (1); Cell cycle organisation > mitosis and meiosis > chromatin condensation > condensin I complex > component CAP-H (1)

Cell cycle organisation > mitosis and meiosis > chromatin condensation > condensin I complex > component CAP-D2A (1):
Cc06_g18890

Cell cycle organisation > mitosis and meiosis > chromatin condensation > condensin I complex > component CAP-G (1):
- Cc07_g13300

Cell cycle organisation > mitosis and meiosis > chromatin condensation > condensin I complex > component CAP-H (1):
- Cc05_g03670
